Arginine and proline metabolism in Actinomyces timonensis DSM 23838
Subsystem of AGORA2 Actinomyces timonensis DSM 23838, a genome-scale metabolic model of Actinomyces timonensis DSM 23838, version 2.01. It holds 14 reactions and 12 genes.

- 5-Deoxyadenosine + Water → 5-deoxyribose + Adenine in the cytosol. 5-deoxyadenosine nuclosidase, no gene assigned.
- N(2)-acetyl-L-ornithine + 2-Oxoglutarate ⇌ 2-acetamido-5-oxopentanoate + L-glutamate in the cytosol. acetylornithine transaminase (EC 2.6.1.11), encoded by A1QA_RS0100050. MetaNetX MNXR30610.
- ATP + L-glutamate → ADP + L-Glutamate 5-phosphate in the cytosol. glutamate 5-kinase (EC 2.7.2.11), encoded by A1QA_RS0107755. MetaNetX MNXR32778.
- L-Glutamate 5-phosphate + proton + Nicotinamide adenine dinucleotide phosphate - reduced ⇌ L-Glutamate 5-semialdehyde + Nicotinamide adenine dinucleotide phosphate + hydrogenphosphate in the cytosol. Glutamate-5-semialdehyde dehydrogenase, reversible (EC 1.2.1.41), encoded by A1QA_RS0107770. MetaNetX MNXR2454.
- N(2)-acetyl-L-ornithine + L-glutamate ⇌ N-acetyl-L-glutamate(2-) + Ornithine in the cytosol. ornithine transacetylase (EC 2.3.1.35), encoded by A1QA_RS0100060. MetaNetX MNXR32051.
- N-acetyl-L-glutamate(2-) + ATP → N-acetyl-L-gamma-glutamyl phosphate(3-) + ADP in the cytosol. acetylglutamate kinase (EC 2.7.2.8), encoded by A1QA_RS0100055. MetaNetX MNXR382.
- L-arginine + Water → L-citrulline + Ammonium in the cytosol. Arginine deiminase (EC 3.5.3.6), encoded by A1QA_RS0111070. MetaNetX MNXR81722.
- ATP + Carbon dioxide + Ammonium ⇌ ADP + Carbamoyl phosphate + 2 proton in the cytosol. Carbamate kinase (EC 2.7.2.2), encoded by A1QA_RS0103820. MetaNetX MNXR81878.
- 2-Oxoglutarate + erythro-4-hydroxy-L-glutamate(1-) → 4-hydroxy-2-oxoglutarate(2-) + L-glutamate in the cytosol. L-Erythro-4-Hydroxyglutamate:2-Oxoglutarate Aminotransferase (EC 2.6.1.1), encoded by A1QA_RS0109930 or A1QA_RS0102560. MetaNetX MNXR33771.
- 5-Methylthioadenosine + Water → 5-Methylthio-D-ribose + Adenine in the cytosol. methylthioadenosine nucleosidase (EC 3.2.2.16), encoded by A1QA_RS0105500 and A1QA_RS0105500. MetaNetX MNXR3638.
- Nicotinamide adenine dinucleotide phosphate + L-proline ⇌ 1-Pyrroline-5-carboxylate + 2 proton + Nicotinamide adenine dinucleotide phosphate - reduced in the cytosol. L-ProlineNADP+ 5-oxidoreductase (EC 1.5.1.2), encoded by A1QA_RS0112710. MetaNetX MNXR7299.
- Nicotinamide adenine dinucleotide + L-proline → 1-Pyrroline-5-carboxylate + 2 proton + Nicotinamide adenine dinucleotide - reduced in the cytosol. L-ProlineNAD+ 5-Oxidoreductase (EC 1.5.1.2, 1.5.99.8), encoded by A1QA_RS0112710. Rhea 14108; KEGG R01248; MetaNetX MNXR102303.
- Flavin adenine dinucleotide oxidized + L-proline → 1-Pyrroline-5-carboxylate + Flavin adenine dinucleotide reduced + proton in the cytosol. Proline Dehydrogenase (EC 1.5.-.-, 1.5.99.8), encoded by A1QA_RS0108110. KEGG R10507; MetaNetX MNXR103187.
- trans-4-hydroxy-L-proline + Flavin adenine dinucleotide oxidized ⇌ L-1-Pyrroline-3-hydroxy-5-carboxylate + Flavin adenine dinucleotide reduced + proton in the cytosol. Proline dehydrogenase (trans-4-Hydroxy-L-proline) (EC 1.5.99.8), encoded by A1QA_RS0108110. MetaNetX MNXR85051.

Genes: A1QA_RS0100055, A1QA_RS0100050, A1QA_RS0111070, A1QA_RS0103820, A1QA_RS0109930, A1QA_RS0102560, A1QA_RS0107770, A1QA_RS0107755, A1QA_RS0105500, A1QA_RS0100060, A1QA_RS0112710, A1QA_RS0108110